L-homocysteine biosynthesis in Algoriella xinjiangensis

Class: Amino-acid biosynthesis. Proteins placed by automatic annotation (unreviewed entries).

Sub-pathway: L-homocysteine from S-adenosyl-L-homocysteine
Step 1 of 1: adenosylhomocysteinase (EC 3.13.2.1). Genes: ahcY (SAMN05421738_10526, A0A1I4VA97)
  S-adenosyl-L-homocysteine + H2O = L-homocysteine + adenosine [RHEA:21708]
